Pathway: Wnt signaling pathway - Homalodisca vitripennis (glassy-winged sharpshooter)
KEGG pathway hvi04310
Organism: Homalodisca vitripennis (glassy-winged sharpshooter) (Eukaryotes > Animals > Insects > other Insecta)
Projected from a reference pathway through KEGG orthologs, so not all of it need apply to this organism.
Class: Environmental Information Processing > Signal transduction

Wnt proteins are secreted morphogens that are required for basic developmental processes, such as cell-fate specification, progenitor-cell proliferation and the control of asymmetric cell division, in many different species and organs. There are at least three different Wnt pathways: the canonical pathway, the planar cell polarity (PCP) pathway and the Wnt/Ca2+ pathway. In the canonical Wnt pathway, the major effect of Wnt ligand binding to its receptor is the stabilization of cytoplasmic beta-catenin through inhibition of the bea-catenin degradation complex. Beta-catenin is then free to enter the nucleus and activate Wnt-regulated genes through its interaction with TCF (T-cell factor) family transcription factors and concomitant recruitment of coactivators. Planar cell polarity (PCP) signaling leads to the activation of the small GTPases RHOA (RAS homologue gene-family member A) and RAC1, which activate the stress kinase JNK (Jun N-terminal kinase) and ROCK (RHO-associated coiled-coil-containing protein kinase 1) and leads to remodelling of the cytoskeleton and changes in cell adhesion and motility. WNT-Ca2+ signalling is mediated through G proteins and phospholipases and leads to transient increases in cytoplasmic free calcium that subsequently activate the kinase PKC (protein kinase C) and CAMKII (calcium calmodulin mediated kinase II) and the phosphatase calcineurin.

Interactions and regulation (reference wiring, genes placed by orthology)
* por activates Wnt6 group (Wnt6, Wnt2, Wnt10, 124355452 [WNT4], 124354583 [WNT5], 124359634 [WNT11], 124369994 [WNT16], 124364136 [WNT1]).
* Wnt6 group activates fz4 group (fz4, fz2, fz, 124363046 [FZD9_10]) and arr.
* arr binds fz4 group.
* fz4 group acts indirectly on dsh.
* dsh inhibits 124356728 [GSK3B].
* dsh binds CkIIalpha/124360671 [CSNK2B]/124360672 [CSNK2B].
* 124356728 [GSK3B] inhibits arm/124360248 [CTNNB1] by phosphorylation.
* arm/124360248 [CTNNB1] activates 124359738 [TCF7L2].
* 124359738 [TCF7L2] induces expression of 124357973 [CCND2]/124363211 [CCND2].
* Notum inhibits Wnt6 group.
* 124369886 [SFRP5] inhibits Wnt6 group and fz4 group.
* Pka-C1 group (Pka-C1, 124357992 [PKA], 124361488 [PKA], 124361489 [PKA], 124361531 [PKA], 124365247 [PKA], 124365289 [PKA], 124367210 [PKA], 124367211 [PKA]) binds Psn.
* Pka-C1 group inhibits 124356728 [GSK3B].
* Pka-C1 group phosphorylates arm/124360248 [CTNNB1].
* Psn activates arm/124360248 [CTNNB1].
* 124359333 [CSNK1A] binds Axn and arm/124360248 [CTNNB1].
* Axn binds dsh, 124356728 [GSK3B] and arm/124360248 [CTNNB1].
* 124372267 [LZTS2] inhibits arm/124360248 [CTNNB1].
* 124362787 [MAP3K7] phosphorylates nmo.
* nmo inhibits 124359738 [TCF7L2] by phosphorylation.
* Sirt1 inhibits arm/124360248 [CTNNB1].
* pont binds 124359738 [TCF7L2] and arm/124360248 [CTNNB1].
* Med activates 124359738 [TCF7L2].
* shf inhibits Wnt6 group.
* 124355550 [APCDD1]/124371448 [APCDD1] inhibits Wnt6 group and arr.
* 124359089 [SIAH1]/124369887 [SIAH1] binds 124360010 [CACYBP] and arm/124360248 [CTNNB1].
* 124360010 [CACYBP] binds SkpA.
* SkpA binds ebi.
* ebi ubiquitinates arm/124360248 [CTNNB1].
* slmb ubiquitinates arm/124360248 [CTNNB1].
* slmb binds SkpA.
* SkpA binds 124361897 [CUL1]/124368838 [CUL1].
* 124361897 [CUL1]/124368838 [CUL1] binds Roc1a.
* CtBP inhibits 124359738 [TCF7L2].
* 124365928 [GRO]/124366010 [GRO] inhibits 124359738 [TCF7L2].
* p120ctn inhibits 124359738 [TCF7L2].
* Rho1/124357306 [RHOA] acts indirectly on bsk.
* Rho1/124357306 [RHOA] dissociates from DAAM.
* DAAM binds dsh.
* dsh acts indirectly on 124354401 [RAC1] group (124354401 [RAC1], 124359603 [RAC1], 124361746 [RAC1], 124370964 [RAC1]).
* dsh binds Vang and 124355116 [PRICKLE]/124355117 [PRICKLE].
* 124355116 [PRICKLE]/124355117 [PRICKLE] binds Vang.
* 124354401 [RAC1] group activates bsk.
* 124359634 [WNT11] activates fz4 group.
* fz4 group binds 124360627 [ROR1]/124364632 [ROR1] and dnt/124363015 [RYK].
* 124354583 [WNT5] activates fz4 group.
* fz4 group acts indirectly on Plc21C.
* Plc21C is linked to CaMKII/124359102 [CAMK2], 124358950 [PPP3C]/124357139 [PPP3R] and 124367744 [PRKCA] via Calcium cation.

Genes
* por (124369176): protein-serine O-palmitoleoyltransferase porcupine isoform X1 [K00181; EC 2.3.1.250]
* 124364136: LOW QUALITY PROTEIN: protein wingless-like [K03209]
* 124355452: protein Wnt-4-like [K00408]
* 124354583: protein Wnt-5a-like isoform X1 [K00444]
* Wnt6 (124364137): protein Wnt-6 [K00445]
* Wnt2 (124354720): protein Wnt-7b [K00572]
* Wnt10 (124364138): protein Wnt-10a isoform X1 [K01357]
* 124359634: protein Wnt-11b-2-like [K01384]
* 124369994: protein Wnt-16-like [K01558]
* Notum (124361192): palmitoleoyl-protein carboxylesterase NOTUM [K19882; EC 3.1.1.98]
* shf (124354560): protein shifted [K01691]
* 124369886: secreted frizzled-related protein 5-like [K02222]
* 124357512: follicle-stimulating hormone receptor-like isoform X1 [K08399]
* 124370992: LOW QUALITY PROTEIN: lutropin-choriogonadotropic hormone receptor-like [K08399]
* fz (124364978): frizzled-2 [K02432]
* fz4 (124363796): frizzled-4 [K02354]
* fz2 (124353667): frizzled-2 [K02375]
* 124363046: frizzled-10-A-like [K02842]
* arr (124363739): low-density lipoprotein receptor-related protein 6 [K03068]
* 124355550: protein APCDD1-like [K25812]
* 124371448: protein APCDD1-like [K25812]
* dsh (124362437): segment polarity protein dishevelled homolog DVL-3 isoform X1 [K02353]
* CkIIalpha (124368111): casein kinase II subunit alpha [K03097; EC 2.7.11.1]
* 124360671: casein kinase II subunit beta-like [K03115]
* 124360672: casein kinase II subunit beta [K03115]
* 124356728: protein kinase shaggy-like isoform X1 [K03083; EC 2.7.11.26]
* 124360248: armadillo segment polarity protein-like isoform X1 [K02105]
* arm (124367237): armadillo segment polarity protein isoform X1 [K02105]
* Axn (124354003): axin isoform X1 [K02157]
* 124359333: casein kinase I isoform X1 [K08957; EC 2.7.11.1]
* 124359738: uncharacterized protein LOC124359738 isoform X1 [K04491]
* 124372267: leucine zipper putative tumor suppressor 2 homolog isoform X1 [K26471]
* 124354492: protein chibby homolog 1-like isoform X1 [K23402]
* 124372847: protein chibby homolog 1-like [K23402]
* Sirt1 (124359662): NAD-dependent protein deacetylase sirtuin-1 [K11411; EC 2.3.1.286]
* CtBP (124359795): C-terminal-binding protein isoform X1 [K04496; EC 1.1.1.428]
* 124365928: LOW QUALITY PROTEIN: transducin-like enhancer protein 4 [K04497]
* 124366010: LOW QUALITY PROTEIN: protein groucho-like [K04497]
* p120ctn (124368878): catenin delta-2 isoform X1 [K23491]
* pont (124359460): ruvB-like helicase 1 [K04499; EC 5.6.2.4]
* Med (124353192): mothers against decapentaplegic homolog 4 isoform X1 [K04501]
* 124369903: LOW QUALITY PROTEIN: mothers against decapentaplegic homolog 3-like [K23605]
* 124362787: mitogen-activated protein kinase kinase kinase 7-like [K04427; EC 2.7.11.25]
* nmo (124367983): serine/threonine-protein kinase NLK isoform X1 [K04468; EC 2.7.11.24]
* 124357973: G1/S-specific cyclin-D2-like [K10151]
* 124363211: G1/S-specific cyclin-D2-like [K10151]
* 124374383: LOW QUALITY PROTEIN: CCN family member 4-like [K22471]
* Psn (124352842): presenilin-2 [K04505; EC 3.4.23.-]
* 124357992: cAMP-dependent protein kinase catalytic subunit beta-like isoform X1 [K04345; EC 2.7.11.11]
* Pka-C1 (124359486): cAMP-dependent protein kinase catalytic subunit 1 [K04345; EC 2.7.11.11]
* 124361488: cAMP-dependent protein kinase catalytic subunit gamma-like [K04345; EC 2.7.11.11]
* 124361489: cAMP-dependent protein kinase catalytic subunit beta-like [K04345; EC 2.7.11.11]
* 124361531: cAMP-dependent protein kinase catalytic subunit beta-like [K04345; EC 2.7.11.11]
* 124365247: cAMP-dependent protein kinase catalytic subunit beta-like [K04345; EC 2.7.11.11]
* 124365289: cAMP-dependent protein kinase catalytic subunit alpha-like [K04345; EC 2.7.11.11]
* 124367210: cAMP-dependent protein kinase catalytic subunit beta-like [K04345; EC 2.7.11.11]
* 124367211: cAMP-dependent protein kinase catalytic subunit beta-like [K04345; EC 2.7.11.11]
* 124359089: E3 ubiquitin-protein ligase sina-like [K04506; EC 2.3.2.27]
* 124369887: E3 ubiquitin-protein ligase SIAH1B-like isoform X1 [K04506; EC 2.3.2.27]
* 124360010: calcyclin-binding protein [K04507]
* SkpA (124361927): S-phase kinase-associated protein 1 [K03094]
* ebi (124359271): F-box-like/WD repeat-containing protein TBL1XR1 [K04508]
* slmb (124353215): beta-TrCP isoform X1 [K03362]
* 124361897: cullin-1-like [K03347]
* 124368838: cullin-1-like isoform X1 [K03347]
* Roc1a (124362577): RING-box protein 1A [K03868; EC 2.3.2.32]
* stan (124365573): protocadherin-like wing polarity protein stan [K04600]
* Vang (124360314): vang-like protein 2 [K04510]
* 124355116: prickle planar cell polarity protein 3-like isoform X1 [K04511]
* 124355117: prickle planar cell polarity protein 3-like [K04511]
* DAAM (124358124): LOW QUALITY PROTEIN: disheveled-associated activator of morphogenesis 1 [K04512]
* 124357306: ras-like GTP-binding protein Rho1 [K04513]
* Rho1 (124369121): ras-like GTP-binding protein Rho1 [K04513]
* 124354401: ras-related protein Rac1 isoform X1 [K04392]
* 124359603: ras-like GTP-binding protein RhoL [K04392]
* 124361746: ras-related C3 botulinum toxin substrate 1-like [K04392]
* 124370964: ras-related C3 botulinum toxin substrate 1-like [K04392]
* bsk (124362406): stress-activated protein kinase JNK isoform X1 [K04440; EC 2.7.11.24]
* 124360627: tyrosine-protein kinase transmembrane receptor Ror-like isoform X1 [K05122; EC 2.7.10.1]
* 124364632: BDNF/NT-3 growth factors receptor-like [K05122; EC 2.7.10.1]
* dnt (124362342): tyrosine-protein kinase Dnt [K05128; EC 2.7.10.1]
* 124363015: tyrosine-protein kinase Dnt-like isoform X1 [K05128; EC 2.7.10.1]
* Plc21C (124356652): 1-phosphatidylinositol 4,5-bisphosphate phosphodiesterase classes I and II isoform X1 [K05858; EC 3.1.4.11]
* CaMKII (124359040): calcium/calmodulin-dependent protein kinase type II delta chain isoform X1 [K04515; EC 2.7.11.17]
* 124359102: calcium/calmodulin-dependent protein kinase type II subunit delta-like isoform X1 [K04515; EC 2.7.11.17]
* 124358950: serine/threonine-protein phosphatase 2B catalytic subunit 2-like [K04348; EC 3.1.3.16]
* 124357139: calcineurin subunit B type 2 [K06268]
* 124367744: LOW QUALITY PROTEIN: calcium-dependent protein kinase C-like [K02677; EC 2.7.11.13]
